EMBL GEMs Algoriphagus ratkowskyi DSM 22686: genome-scale metabolic model of Algoriphagus ratkowskyi DSM 22686
Built automatically with CarveMe from the RefSeq genome (Machado et al. 2018, PMID 30192979).

The model has 1452 reactions, 1075 metabolites and 676 genes. Metabolites by compartment: cytosol 772, periplasm 169, extracellular space 134.
The model file names no subsystems; reactions are grouped by the subsystem or pathway that their identifiers have in BiGG, VMH, KEGG or MetaCyc, so a group may be only a fragment of its pathway.

Subsystems (reactions, genes):
- Exchange and demand reactions: 133, 0
- Cell Envelope Biosynthesis: 114, 39
- Cofactor and Prosthetic Group Biosynthesis: 110, 97
- Glycerophospholipid metabolism: 103, 15
- Transport, Inner Membrane: 88, 23
- Nucleotide Salvage Pathway: 88, 39
- Alternate Carbon Metabolism: 73, 60
- Transport, Outer Membrane Porin: 66, 5
- Transport: 44, 33
- Membrane Lipid Metabolism: 42, 18
- Transport, extracellular: 40, 25
- Murein Recycling: 28, 18
- Inorganic Ion Transport and Metabolism: 26, 12
- Arginine and proline metabolism: 25, 25
- Purine and Pyrimidine Biosynthesis: 23, 21
- Valine, leucine, and isoleucine metabolism: 19, 15
- Methionine Metabolism: 19, 15
- Tyrosine, Tryptophan, and Phenylalanine Metabolism: 19, 24
- Reactions with no subsystem: 18, 14
- Glycolysis / Gluconeogenesis: 18, 35
- Amino acids and related molecules: 17, 13
- Transport, Outer Membrane: 16, 8
- Lysine metabolism: 16, 10
- Histidine metabolism: 15, 16
- Cysteine Metabolism: 14, 16
- Pentose phosphate pathway: 14, 17
- Citric Acid Cycle: 12, 17
- Threonine and Lysine Metabolism: 12, 16
- Oxidative Phosphorylation: 11, 13
- Folate Metabolism: 11, 8
- Lipopolysaccharide Biosynthesis / Recycling: 11, 10
- Murein Biosynthesis: 11, 5
- Nitrogen metabolism: 9, 6
- Glycine and Serine Metabolism: 8, 10
- Tyrosine metabolism: 7, 5
- Lipids: 6, 5
- Alanine and Aspartate Metabolism: 5, 12
- Carbohydrates and related molecules: 5, 1
- Pyrimidine metabolism: 5, 4
- Glutamate metabolism: 5, 8
- Anaplerotic Reactions: 5, 6
- NAD Metabolism: 5, 3
- 4 hydroxyphenylacetate catabolism: 4, 2
- Nucleotide Metabolism: 4, 4
- Amino Acid Metabolism: 4, 4
- Methylglyoxal Metabolism: 4, 5
- Valine, leucine and isoleucine degradation: 4, 2
- Energy Metabolism: 4, 4
- Fatty Acid Metabolism: 4, 1
- Central Metabolism: 4, 10
- Glycine, serine, alanine, and threonine metabolism: 4, 3
- Riboflavin metabolism: 3, 3
- Vitamins and Cofactor Biosynthesis: 3, 3
- Pyruvate metabolism: 3, 2
- TCA cycle: 3, 6
- Glyoxylate and dicarboxylate metabolism: 3, 3
- Galactose metabolism: 3, 1
- Glyoxylate Metabolism: 3, 2
- PHAs Metabolism: 2, 1
- Fatty Acid Degradation: 2, 4
- Propanoate metabolism: 2, 2
- Nucleotides and nucleic acids: 2, 1
- Nucleotides: 2, 3
- Glycerolipid metabolism: 2, 2
- Redox Metabolism: 2, 3
- Sulfur metabolism: 2, 3
- Butanoate metabolism: 2, 4
- Other Amino Acid Metabolism: 2, 2
- Polyprenyl Metabolism: 2, 1
- Phosphate and sulfur: 2, 0
- Glucan Metabolism: 2, 1
- Glutathione metabolism: 2, 1
- Biomass and maintenance functions: 2, 3
- Gluconeogenesis: 2, 1
- Respiration: 2, 2
- Pentose and glucuronate interconversions: 2, 2
- Aromatic Compound degradation: 2, 1
- Ubiquinone and other terpenoid-quinone biosynthesis: 1, 1
- IMP Biosynthesis: 1, 2
- Stickland Reaction: 1, 0
- Starch metabolism: 1, 1
- Phenylalanine, tyrosine and tryptophan biosynthesis: 1, 2
- Cellulose Metabolism: 1, 1
- Transport, ABC system: 1, 0
- Alternate Carbon and Nitrogen source, Amines and Polyamines Metabolism: 1, 1
- Purine metabolism: 1, 1
- Folate biosynthesis: 1, 1
- UTP/CTP de novo Synthesis: 1, 1
- Tetrahydrobiopterin: 1, 1
- Fatty acid activation: 1, 1
- Starch and sucrose metabolism: 1, 0
- Membrane bioenergetics: 1, 0
- Glycolysis: 1, 2
- Glycine, serine and threonine metabolism: 1, 0
- One carbon pool by folate: 1, 2
- Membrane Metabolism: 1, 0
- Glycogen Metabolism: 1, 1
- Citrate cycle (TCA cycle): 1, 1
- Respiratory chain: 1, 1
- Laminarine Metabolism: 1, 1
- Terpenoid backbone biosynthesis: 1, 1
- 1 2 Propanediol Catabolism: 1, 0
- Nicotinate and nicotinamide metabolism: 1, 1
- Other: 1, 0
- Nitrite metabolism: 1, 1
- Aromatic Acid Breakdown: 1, 1
- Homogentisate Pathway: 1, 1
- Vitamin B6 metabolism: 1, 1
- Pyridoxine Metabolism: 1, 1
- Alternate Carbon source: 1, 0
- Fructose and mannose metabolism: 1, 1
- Secondary transporters: 1, 0
- Glycogen and sucrose metabolism: 1, 1
- Alanine, aspartate and glutamate metabolism: 1, 0
- SUCC transport: 1, 1
- Cofactor and Prosthetic Group Metabolism: 1, 4
- Tryptophan metabolism: 1, 1
- Aminosugar metabolism: 1, 1

Biomass reaction Biomass reaction: 0.000215957 10-Formyltetrahydrofolate + 0.497466 L-Alanine + 0.000215957 S-Adenosyl-L-methionine + 0.286451 L-Arginine + 0.233442 L-Asparagine + 0.233442 L-Aspartate + 52.4155 ATP + 0.00504062 Calcium + 0.00504062 Chloride + 0.000557809 Coenzyme A + 9.68419e-05 Co2+ + 0.129292 CTP + 0.000686609 Cu2+ + 0.0886878 L-Cysteine + 0.0253397 DATP + 0.0261638 DCTP + 0.0261638 DGTP + 0.0253397 DTTP + 0.000215957 Flavin adenine dinucleotide oxidized + 0.00650293 Fe2+ + 0.00756142 Fe3+ + 0.254849 L-Glutamine + 0.254849 L-Glutamate + 0.59329 Glycine + 0.208303 GTP + 47.0666 H2O + 0.0917461 L-Histidine + 0.281354 L-Isoleucine + 0.189029 Potassium + 0.436303 L-Leucine + 0.332324 L-Lysine + 0.148832 L-Methionine + 0.00840103 Magnesium + 0.000215957 5,10-Methylenetetrahydrofolate + 0.000669178 Mn2+ + 9.68419e-05 Menaquinol 8 + 0.00177318 Nicotinamide adenine dinucleotide + 0.000432883 Nicotinamide adenine dinucleotide phosphate + 0.179414 L-Phenylalanine + 0.214074 L-Proline + 0.000215957 Pyridoxal 5'-phosphate + 0.000215957 Riboflavin + 0.208977 L-Serine + 0.004201 Sulfate + 0.000215957 5,6,7,8-Tetrahydrofolate + 0.000215957 Thiamine diphosphate + 0.245675 L-Threonine + 0.0550478 L-Tryptophan + 0.133541 L-Tyrosine + 0.0968419 Undecaprenyl-diphospho-N-acetylmuramoyl-(N-acetylglucosamine)-L-ala-D-glu-meso-2,6-diaminopimeloyl-D-ala-D-ala + 0.139553 UTP + 0.409798 L-Valine + 0.000330231 Zinc => 52.2462 ADP + 52.2462 H+ + 52.242 Phosphate + 0.749462 Diphosphate